# Taurine and hypotaurine metabolism - Trichechus manatus latirostris (Florida manatee)
KEGG pathway tmu00430
Organism: Trichechus manatus latirostris (Florida manatee) (Eukaryotes > Animals > Mammals > other Eutheria)
Projected from a reference pathway through KEGG orthologs, so not all of it need apply to this organism.
Class: Metabolism > Metabolism of other amino acids

Reactions
* L-Cysteine => 3-Sulfino-L-alanine. L-Cysteine + Oxygen <=> 3-Sulfino-L-alanine (R00893, EC 1.13.11.20). Catalysed by cysteine dioxygenase: CDO1 (101358490).
* L-Cysteate => Taurine. L-Cysteate <=> Taurine + CO2 (R01682, EC 4.1.1.15, 4.1.1.29). Catalysed by glutamate decarboxylase: GAD2 (101343351), GAD1 (101347498); sulfinoalanine decarboxylase / aspartate 1-decarboxylase: CSAD (101353041), GADL1 (101354000).
* Taurine => 5-L-Glutamyl-taurine. (5-L-Glutamyl)-peptide + Taurine <=> Peptide + 5-L-Glutamyl-taurine (R01687, EC 2.3.2.2). Catalysed by gamma-glutamyltranspeptidase / glutathione hydrolase / leukotriene-C4 hydrolase: 101350669.
* Taurine => Taurocholate. Choloyl-CoA + Taurine <=> CoA + Taurocholate (R03720, EC 2.3.1.65). Catalysed by bile acid-CoA:amino acid N-acyltransferase: BAAT (101357199).
* 3-Sulfino-L-alanine => Hypotaurine. 3-Sulfino-L-alanine <=> Hypotaurine + CO2 (R02466, EC 4.1.1.15, 4.1.1.29). Catalysed by glutamate decarboxylase: GAD2, GAD1; sulfinoalanine decarboxylase / aspartate 1-decarboxylase: CSAD, GADL1.
* Hypotaurine => Taurine. Hypotaurine + NADPH + H+ + Oxygen <=> Taurine + NADP+ + H2O (R12959, EC 1.8.1.-). Catalysed by dimethylaniline monooxygenase (N-oxide forming) / hypotaurine monooxygenase: 101340324, FMO2 (101340580), FMO1 (101340848), 101341016, FMO4 (101341349), 101348289, FMO5 (101356231).
* Cysteamine => Hypotaurine. Cysteamine + Oxygen <=> Hypotaurine (R02467, EC 1.13.11.19). Catalysed by cysteamine dioxygenase: ADO (101342381).
